Angiotensin II receptor type 1 pathway
Sus scrofa pathway, WikiPathways WP5036
This pathway was inferred from Homo sapiens pathway WP5036.gpml (WP5036_r139761) with a 98.0% conversion rate.
Classified as: smooth muscle cell; epithelial cell; fibroblast of lung; vascular associated smooth muscle cell; angiotensin II signaling pathway; signaling pathway

Angiotensin II binds its type-1 receptor (AGTR1) triggering distinct pathways in various cell types. Here the pathways in lung fibroblasts, lung vascular smooth muscle cells, and alveolar epithelium are detailed.

Interactions (the order is not curated; it follows the arrows of the diagram):
1. Angiotensin II binds AGTR1
2. AGTR1 -> RRAS
3. RRAS -> RAF1
4. RAF1 => MAP2K6
5. Angiotensin II -> ACE2
6. ACE2 -> Ang 1-7
7. Ang 1-7 -> MAS1
8. AGTR1 -> JNK (inhibited by MAS1)
9. AGTR1 -> Protein kinase C family
10. JNK -> [Apoptosis]
11. [Apoptosis] -> Fibrosis
12. Protein kinase C family -> JNK (requires RACK1)
13. Protein kinase C family -> [Apoptosis]
14. MAPK1 => MAPK1 {P} (catalysed by MAP2K6)
15. MAPK1 {P} -> TGFB1
16. TGFB1 is linked to TGFB1
17. TGFB1 binds TGFBR1:TGFBR2 complex
18. MAPK1 -> MAPK1 {P} (catalysed by MAP2K6)
19. SMAD3 -> (SMAD4, SMAD3 {P})
20. (SMAD4, SMAD3 {P}) -> CCN2 (dashed line)
21. (SMAD4, SMAD3 {P}) -> (JUND, HIF1A)
22. (SMAD4, SMAD3 {P}) -> SP1
23. (SMAD4, SMAD3 {P}) -> IL11 (dashed line)
24. CCN2 -> (COL1A1, COL1A2) (dashed line)
25. (COL1A1, COL1A2) is linked to (COL1A1, COL1A2)
26. (COL1A1, COL1A2) stimulates F12
27. (JUND, HIF1A) -> AGT
28. AGT is linked to AGT
29. AGT -> [RAS / NRAS]
30. [RAS / NRAS] -> Angiotensin II
31. AGTR1 -> NOX4
32. AGTR1 -> PDGFD
33. AGTR1 -> (COL1A1, COL1A2)
34. RAF1 -> MAP2K6
35. NOX4 => [ROS, NF-kappa-B and inflammatory mediators leading to cytokine storm]
36. SP1 -> (COL1A1, COL1A2)
37. IL11 is linked to IL11
38. IL11 binds IL11RA
39. (SMAD4, SMAD3 {P}) -> NOX4
40. (SMAD4, SMAD3 {P}) -> Contraction prostaglandins, VEGF, basic-FGF, PDGF-s (dashed line)
41. (SMAD4, SMAD3 {P}) -> COL1A1
42. NOX4 -> [ROS, NF-kappa-B and inflammatory mediators leading to cytokine storm]
43. COL1A1 is linked to COL1A1
44. PTPN11 -> COL1A1
45. PTPN11 -> ACTA2
46. Phosphorylated -| Inhibits

Also drawn, without a connecting line: Fibrosis

Genes and proteins (28): TGFBR1, NOX4, MAP2K6, MAPK1, MAS1, TGFBR2, RACK1, ACE2, RRAS, RAF1, AGT, SMAD4, PDGFD, IL11RA, ACTA2, SP1, AGTR1, SMAD3, JUND, IL11, CCN2, F12, HIF1A, TGFB1, IL6ST, PTPN11, COL1A1, COL1A2

Metabolites: Ang 1-7, Angiotensin II

Linked pathways: Interleukin-11 signaling pathway; Apoptosis; Cell cycle; Complement and coagulation cascades; RAS / NRAS; ROS, NF-kappa-B and inflammatory mediators leading to cytokine storm
Diagram labels: Pro-oxidant; Myofibroblast transition; Alveolar epithelial cell; Legend; Gene; Metabolite; Lung vascular smooth muscle cell; Pathway; Lung fibroblast; Complex; Intrinsic coagulation pathway
Literature for components:
- F12: PMID 19372258
References:
- Ford CM et al. (1999) Angiotensin II stimulates collagen synthesis in human vascular smooth muscle cells. Involvement of the AT(1) receptor, transforming growth factor-beta, and tyrosine phosphorylation. Arterioscler Thromb Vasc Biol. PMID 10446062
- van der Meijden PE et al. (2009) Dual role of collagen in factor XII-dependent thrombus formation. Blood. PMID 19372258
- Chappell MC (2007) Emerging evidence for a functional angiotensin-converting enzyme 2-angiotensin-(1-7)-MAS receptor axis: more than regulation of blood pressure? Hypertension. PMID 17785634
- Zhang K et al. (1996) Cytokines and pulmonary fibrosis. Biol Signals. PMID 8891199
- Ng B et al. (2020) Interleukin-11 signaling underlies fibrosis, parenchymal dysfunction, and chronic inflammation of the airway. Exp Mol Med. PMID 33262481
- López-Bergami P et al. (2005) RACK1 mediates activation of JNK by protein kinase C [corrected]. Mol Cell. PMID 16061178
- Uhal BD et al. (2012) Angiotensin signalling in pulmonary fibrosis. Int J Biochem Cell Biol. PMID 22155301